A KEGG organism pathway
Organism: Lysinibacillus agricola (Prokaryotes > Bacteria > Bacilli > Lysinibacillus)
The steps and any description are KEGG's general ones. This genome's genes are matched to them by orthology.

Reaction sequence 1:
(1) L-Aspartate => 4-Phospho-L-aspartate. ATP + L-Aspartate <=> ADP + 4-Phospho-L-aspartate (R00480, EC 2.7.2.4). Catalysed by aspartate kinase: FJQ98_11490, FJQ98_21275.
(2) 4-Phospho-L-aspartate => L-Aspartate 4-semialdehyde. L-Aspartate 4-semialdehyde + Orthophosphate + NADP+ <=> 4-Phospho-L-aspartate + NADPH + H+ (R02291, EC 1.2.1.11). Catalysed by aspartate-semialdehyde dehydrogenase: FJQ98_06410.
(3) L-Aspartate 4-semialdehyde => (2S,4S)-4-Hydroxy-2,3,4,5-tetrahydrodipicolinate. L-Aspartate 4-semialdehyde + Pyruvate <=> (2S,4S)-4-Hydroxy-2,3,4,5-tetrahydrodipicolinate + H2O (R10147, EC 4.3.3.7). Catalysed by 4-hydroxy-tetrahydrodipicolinate synthase: dapA (FJQ98_06415).
(4) (2S,4S)-4-Hydroxy-2,3,4,5-tetrahydrodipicolinate => 2,3,4,5-Tetrahydrodipicolinate. 2,3,4,5-Tetrahydrodipicolinate + NAD+ + H2O <=> (2S,4S)-4-Hydroxy-2,3,4,5-tetrahydrodipicolinate + NADH + H+ (R04198, EC 1.17.1.8). Catalysed by 4-hydroxy-tetrahydrodipicolinate reductase: FJQ98_08535. Alternatively: 2,3,4,5-Tetrahydrodipicolinate + NADP+ + H2O <=> (2S,4S)-4-Hydroxy-2,3,4,5-tetrahydrodipicolinate + NADPH + H+ (R04199, EC 1.17.1.8). Catalysed by 4-hydroxy-tetrahydrodipicolinate reductase: FJQ98_08535.
(5) 2,3,4,5-Tetrahydrodipicolinate => L-2-Amino-6-oxoheptanedioate. L-2-Amino-6-oxoheptanedioate <=> 2,3,4,5-Tetrahydrodipicolinate + H2O (R04336). Non-enzymatic.
(6) L-2-Amino-6-oxoheptanedioate <=> meso-2,6-Diaminoheptanedioate. meso-2,6-Diaminoheptanedioate + NADP+ + H2O <=> L-2-Amino-6-oxoheptanedioate + Ammonia + NADPH + H+ (R02755, EC 1.4.1.16). Catalysed by diaminopimelate dehydrogenase: FJQ98_13885.
(7) meso-2,6-Diaminoheptanedioate => L-Lysine. meso-2,6-Diaminoheptanedioate <=> L-Lysine + CO2 (R00451, EC 4.1.1.20). Catalysed by diaminopimelate decarboxylase: lysA (FJQ98_07140).

Reaction sequence 2 (genes listed for only part of it):
(1) L-Aspartate => 4-Phospho-L-aspartate. Reaction R00480 (FJQ98_11490, FJQ98_21275), as in step 1 of reaction sequence 1.
(2) 4-Phospho-L-aspartate => L-Aspartate 4-semialdehyde. Reaction R02291 (FJQ98_06410), as in step 2 of reaction sequence 1.
(3) L-Aspartate 4-semialdehyde => (2S,4S)-4-Hydroxy-2,3,4,5-tetrahydrodipicolinate. Reaction R10147 (dapA), as in step 3 of reaction sequence 1.
(4) (2S,4S)-4-Hydroxy-2,3,4,5-tetrahydrodipicolinate => 2,3,4,5-Tetrahydrodipicolinate. Reaction R04198 (FJQ98_08535), as in step 4 of reaction sequence 1. Alternatively: Reaction R04199 (FJQ98_08535), as in step 4 of reaction sequence 1.
(5) 2,3,4,5-Tetrahydrodipicolinate => N-Succinyl-2-L-amino-6-oxoheptanedioate. Reaction R04365. No gene is listed for this step.
(6) N-Succinyl-2-L-amino-6-oxoheptanedioate <=> N-Succinyl-LL-2,6-diaminoheptanedioate. N-Succinyl-LL-2,6-diaminoheptanedioate + 2-Oxoglutarate <=> N-Succinyl-2-L-amino-6-oxoheptanedioate + L-Glutamate (R04475, EC 2.6.1.17). Catalysed by acetylornithine/N-succinyldiaminopimelate aminotransferase: FJQ98_21865.
(7) N-Succinyl-LL-2,6-diaminoheptanedioate => LL-2,6-Diaminoheptanedioate. N-Succinyl-LL-2,6-diaminoheptanedioate + H2O <=> Succinate + LL-2,6-Diaminoheptanedioate (R02734, EC 3.5.1.18). Catalysed by succinyl-diaminopimelate desuccinylase: FJQ98_09640, pepV (FJQ98_22020), FJQ98_22180.
(8) LL-2,6-Diaminoheptanedioate <=> meso-2,6-Diaminoheptanedioate. Reaction R02735. No gene is listed for this step.
(9) meso-2,6-Diaminoheptanedioate => L-Lysine. Reaction R00451 (lysA), as in step 7 of reaction sequence 1.

Further reactions:
* 2-Oxoadipate <=> L-2-Aminoadipate. L-2-Aminoadipate + 2-Oxoglutarate <=> 2-Oxoadipate + L-Glutamate (R01939, EC 2.6.1.39). Catalysed by 2-aminoadipate transaminase: FJQ98_17700.
* 2,3,4,5-Tetrahydrodipicolinate <=> LL-2,6-Diaminoheptanedioate. LL-2,6-Diaminoheptanedioate + 2-Oxoglutarate <=> 2,3,4,5-Tetrahydrodipicolinate + L-Glutamate + H2O (R07613, EC 2.6.1.83). Catalysed by LL-diaminopimelate aminotransferase: FJQ98_13025.
* meso-2,6-Diaminoheptanedioate => UDP-N-acetylmuramoyl-L-alanyl-gamma-D-glutamyl-meso-2,6-diaminopimelate. ATP + UDP-N-acetylmuramoyl-L-alanyl-D-glutamate + meso-2,6-Diaminoheptanedioate <=> ADP + Orthophosphate + UDP-N-acetylmuramoyl-L-alanyl-gamma-D-glutamyl-meso-2,6-diaminopimelate (R02788, EC 6.3.2.13). Catalysed by UDP-N-acetylmuramoyl-L-alanyl-D-glutamate--2,6-diaminopimelate ligase: FJQ98_05410.
* UDP-N-acetylmuramoyl-L-alanyl-gamma-D-glutamyl-meso-2,6-diaminopimelate => UDP-N-acetylmuramoyl-L-alanyl-D-glutamyl-6-carboxy-L-lysyl-D-alanyl-D-alanine. ATP + UDP-N-acetylmuramoyl-L-alanyl-gamma-D-glutamyl-meso-2,6-diaminopimelate + D-Alanyl-D-alanine <=> ADP + Orthophosphate + UDP-N-acetylmuramoyl-L-alanyl-D-glutamyl-6-carboxy-L-lysyl-D-alanyl-D-alanine (R04617, EC 6.3.2.10). Catalysed by UDP-N-acetylmuramoyl-tripeptide--D-alanyl-D-alanine ligase: FJQ98_10190, FJQ98_10200, FJQ98_10205, FJQ98_23785.
* L-Homoserine <=> L-Aspartate 4-semialdehyde. L-Homoserine + NAD+ <=> L-Aspartate 4-semialdehyde + NADH + H+ (R01773, EC 1.1.1.3). Catalysed by homoserine dehydrogenase: FJQ98_02135.
* L-Homoserine <=> L-Aspartate 4-semialdehyde. L-Homoserine + NADP+ <=> L-Aspartate 4-semialdehyde + NADPH + H+ (R01775, EC 1.1.1.3). Catalysed by homoserine dehydrogenase: FJQ98_02135.

This pathway is Lysine biosynthesis - Lysinibacillus agricola.
KEGG pathway lagr00300
Class: Metabolism > Amino acid metabolism

Modules complete in this genome:
* Lysine biosynthesis, DAP dehydrogenase pathway, aspartate => lysine (M00526)
